Acetoin degradation in Salipiger profundus

Class: Ketone degradation. Proteins placed by automatic annotation (unreviewed entries).

Other members. Genes: Ga0080559_TMP4436 (A0A1U7DAU3)
